7,8-dihydroneopterin triphosphate biosynthesis in Herbidospora solisilvae

Class: Cofactor biosynthesis. Proteins placed by automatic annotation (unreviewed entries).

Sub-pathway: 7,8-dihydroneopterin triphosphate from GTP
Step 1 of 1: GTP cyclohydrolase I (EC 3.5.4.16). Genes: folE (GT755_18615, A0A7C9NI91)
  GTP + H2O = 7,8-dihydroneopterin 3'-triphosphate + formate + H(+) [RHEA:17473]
